A KEGG organism pathway
Organism: Veillonella rogosae (Prokaryotes > Bacteria > other Bacillota > Veillonella)
Projected from a reference pathway through KEGG orthologs, so not all of it need apply to this organism.

## Reaction sequence 1
Step 1: UDP-glucose <=> UDP-alpha-D-galactose (R00291, EC 5.1.3.2). Catalysed by UDP-glucose 4-epimerase: OKW85_00165, galE (OKW85_06180), OKW85_06195.
Step 2: UDP-alpha-D-galactose <=> UDP-alpha-D-galactofuranose (R00505, EC 5.4.99.9). Catalysed by UDP-galactopyranose mutase: glf (OKW85_00120).

## Further reactions
- D-Tagatose 6-phosphate <=> D-Tagatose 1,6-bisphosphate. D-Tagatose 6-phosphate + ATP <=> D-Tagatose 1,6-bisphosphate + ADP (R03236, EC 2.7.1.11). Catalysed by 6-phosphofructokinase 1: OKW85_04090.
- D-Tagatose 6-phosphate <=> D-Tagatose 1,6-bisphosphate. CTP + D-Tagatose 6-phosphate <=> CDP + D-Tagatose 1,6-bisphosphate (R03237, EC 2.7.1.11). Catalysed by 6-phosphofructokinase 1: OKW85_04090.
- D-Tagatose 6-phosphate <=> D-Tagatose 1,6-bisphosphate. UTP + D-Tagatose 6-phosphate <=> UDP + D-Tagatose 1,6-bisphosphate (R03238, EC 2.7.1.11). Catalysed by 6-phosphofructokinase 1: OKW85_04090.
- D-Tagatose 6-phosphate <=> D-Tagatose 1,6-bisphosphate. ITP + D-Tagatose 6-phosphate <=> IDP + D-Tagatose 1,6-bisphosphate (R03239, EC 2.7.1.11). Catalysed by 6-phosphofructokinase 1: OKW85_04090.
- D-Glucose 1-phosphate <=> UDP-glucose. UTP + D-Glucose 1-phosphate <=> Diphosphate + UDP-glucose (R00289, EC 2.7.7.9). Catalysed by UTP--glucose-1-phosphate uridylyltransferase: galU (OKW85_06235).
- D-Glucose 1-phosphate <=> alpha-D-Glucose 6-phosphate (R00959, EC 5.4.2.2). Catalysed by phosphoglucomutase: OKW85_08075.

This pathway is Galactose metabolism - Veillonella rogosae.
KEGG pathway vrg00052
Class: Metabolism > Carbohydrate metabolism

## Modules complete in this genome
- UDP-Galf biosynthesis, UDP-Glc => UDP-Galf (M01004)
